Phenylacetate degradation in Azonexus hydrophilus

Class: Aromatic compound metabolism. Proteins placed by automatic annotation (unreviewed entries).

Member: phenylacetate--CoA ligase (EC 6.2.1.30). Genes: BJN45_17315 (A0A1R1HYT0), BJN45_01315 (A0A1R1IC81)
  2-phenylacetate + ATP + CoA = phenylacetyl-CoA + AMP + diphosphate [RHEA:20956]
